Organism: Arabidopsis thaliana
Source: MapMan bin assignment (PLAZA 5.0)

Genes assigned to this bin (8):
AT2G18750, AT2G24300, AT4G25800, AT4G31000, AT5G57580, AT5G62570, CBP60G, SARD1

MapMan bin: External stimuli response > pathogen > defense mechanisms > systemic acquired resistance (SAR) > regulatory protein (CBP60/SARD)
Identifier: 26.9.3.1.4
Parent bin: External stimuli response > pathogen > defense mechanisms > systemic acquired resistance (SAR)
